Cobalamine/B12 biosynthesis in Wolinella succinogenes DSM 1740

Genome GCF_000196135.1 (Campylobacterota); 1 of 24 orthologous groups present.

- CysG, Uroporphyrinogen-III C-methyltransferase (COG0007; EC 2.1.1.107): WS_RS04825 (WP_011138899.1, 421 aa)
Not found in this genome: CobF (COG2243), CobJ (COG1010), CobM (COG2875), CobK (COG2099), CobL (COG2241), CobL (COG2242), CobH (COG2082), CobB (COG1797), CobN (COG1429), CobT2 (COG4547), BtuR (COG2109), PduO (COG2096), CobQ (COG1492), CbiB (COG1270), CobY (COG2266), CobU (COG2087), CobS (COG0368), CbiK (COG4822), SirB (COG2138), CbiG (COG2073), CbiD (COG1903), CobT (COG2038), CbiZ (COG1865)
